Propanoate degradation in Mycolicibacterium chubuense NBB4

Class: Organic acid metabolism. Proteins placed by automatic annotation (unreviewed entries).

Member: aconitate hydratase (EC 4.2.1.3); 2-methylisocitrate dehydratase (EC 4.2.1.99). Genes: Mycch_2464 (I4BIY0)
  citrate = D-threo-isocitrate [RHEA:10336]
  (2S,3R)-3-hydroxybutane-1,2,3-tricarboxylate = 2-methyl-cis-aconitate + H2O [RHEA:17941]
Member: 2-methylisocitrate dehydratase (EC 4.2.1.99). Genes: leuC (Mycch_1853, I4BH83)
  (2S,3R)-3-hydroxybutane-1,2,3-tricarboxylate = 2-methyl-cis-aconitate + H2O [RHEA:17941]
